A KEGG organism pathway
Organism: Candidatus Bipolaricaulis sibiricus (Prokaryotes > Bacteria > Bacteria incertae sedis > Bipolaricaulis)
Genes are placed on KEGG's reference pathway by orthology. The organism may not use every step.

[Genes]
  BIP78_1314: DNA-directed RNA polymerase beta subunit [K03043; EC 2.7.7.6]
  BIP78_0663: DNA-directed RNA polymerase beta' subunit [K03046; EC 2.7.7.6]
  BIP78_0695: DNA-directed RNA polymerase alpha subunit [K03040; EC 2.7.7.6]

Name of this pathway: RNA polymerase - Candidatus Bipolaricaulis sibiricus
KEGG pathway bih03020
Class: Genetic Information Processing > Transcription
